Cytosolic glycolysis

Organism: Gossypium raimondii
Source: Plant Reactome R-GRA-1119570; GO: glycolytic process (GO:0006096)

Inferred computationally, by protein orthology, from the curated rice pathway; names of forms and residue numbers follow that pathway's proteins.

Part of: Carbohydrate metabolism

Steps, following the curated links (steps without a link are placed after those that make their inputs):

(1) Fructose 1,6-bisphosphate <=> dihydroxyacetone phosphate + glyceraldehyde 3-phosphate [cytosol]
Reaction: F1,6PP -> DHAP + GA3P
Compartment: cytosol
Catalyst: fructose-bisphosphate aldolase, fructose-bisphosphate aldolase activity (EC 4.1.2.13)
Where:
  F1,6PP = beta-D-fructofuranose 1,6-bisphosphate(4-)
  DHAP = glycerone phosphate(2-)
  GA3P = D-glyceraldehyde 3-phosphate(2-)
  fructose-bisphosphate aldolase = any of Homologues of fructose-bisphospate aldolase (LOC_OS01G67860.1)
  Homologues of fructose-bisphospate aldolase (LOC_OS01G67860.1) = any of LOC105786361, LOC105766718, LOC105766717
Next: step 2
Leads on, in another pathway, to: Fructose-bisphosphatase (in Calvin cycle); D-glyceraldehyde 3-phosphate <=> dihydroxyacetone phosphate (in Calvin cycle)

(2) D-glyceraldehyde 3-phosphate + NAD+ + orthophosphate <=> 1,3-bisphospho-D-glycerate + NADH + H+ [cytosol]
Reaction: GA3P + NAD+ + Pi -> 1,3BPG + NADH + H+
Compartment: cytosol
Catalyst: Homologues of glyceraldehyde-3-phosphate dehydrogenase (LOC_OS08G03290.1), glyceraldehyde-3-phosphate dehydrogenase (NAD+) (phosphorylating) activity (EC 1.2.1.12)
Where:
  1,3BPG = 3-phosphonato-D-glyceroyl phosphate(4-)
  Homologues of glyceraldehyde-3-phosphate dehydrogenase (LOC_OS08G03290.1) = any of LOC105794541, LOC105802096, LOC105769401, LOC105779478, LOC105798416, LOC105802426
Next: step 3
Leads on, in another pathway, to: 1,3-bisphospho-D-glycerate + ADP <=> 3-phosphoglycerate + ATP (in Calvin cycle); Fructose 1,6-bisphosphate <=> dihydroxyacetone phosphate + glyceraldehyde 3-phosphate (in Calvin cycle)

(3) 1,3-bisphospho-D-glycerate + ADP <=> 3-phosphoglycerate + ATP [cytosol]
Reaction: 1,3BPG + ADP -> 3PG + ATP
Compartment: cytosol
Catalyst: phosphoglycerate kinase, phosphoglycerate kinase activity (EC 2.7.2.3)
Where:
  3PG = 3-phosphonato-D-glycerate(3-)
  phosphoglycerate kinase = any of LOC105782611
Leads on, in another pathway, to: Glyceraldehyde-3-phosphate dehydrogenase (NAD(P)) (phosphorylating) (in Calvin cycle)

(4) alpha-D-glucose 6-phosphate <=> fructose-6-phosphate [cytosol]
Reaction: G6P -> Fru(6)P
Compartment: cytosol
Catalyst: glucose 6-phosphate isomerases, glucose-6-phosphate isomerase activity (EC 5.3.1.9)
Where:
  G6P = alpha-D-glucose 6-phosphate(2-)
  Fru(6)P = beta-D-fructofuranose 6-phosphate(2-)
  glucose 6-phosphate isomerases = any of B456_002G128400, Homologues of glucose-6-phosphate isomerase
  Homologues of glucose-6-phosphate isomerase = any of LOC105769681, LOC105773480
Follows, from another pathway: Phosphoglucomutase (in Starch biosynthesis)

Members (13): B456_002G128400, LOC105766717, LOC105766718, LOC105769401, LOC105769681, LOC105773480, LOC105779478, LOC105782611, LOC105786361, LOC105794541, LOC105798416, LOC105802096, LOC105802426